NAD biosynthesis in Nibricoccus aquaticus HZ-65

Genome GCF_002310495.1 (Verrucomicrobiota); 7 of 9 orthologous groups present.

- NadB, Aspartate oxidase (COG0029; EC 1.4.3.16): CMV30_RS10825 (WP_096056041.1, 554 aa)
- NadA, Quinolinate synthase (COG0379; EC 2.5.1.72): CMV30_RS01425 (WP_096054367.1, 326 aa)
- NadC, Nicotinate-nucleotide pyrophosphorylase (COG0157; EC 2.4.2.19): CMV30_RS03930 (WP_096057605.1, 310 aa)
- NadD, Nicotinate mononucleotide adenylyltransferase (COG1057; EC 2.7.7.18): CMV30_RS04695 (WP_245844404.1, 192 aa)
- NadE, NAD+ synthase (COG0171; EC 6.3.1.5): CMV30_RS18890 (WP_096057869.1, 586 aa)
- PncC, Nicotinamide mononucleotide deamidase (COG1546; EC 3.5.1.42): CMV30_RS06245 (WP_096055217.1, 166 aa), CMV30_RS07280 (WP_096055402.1, 442 aa)
- NadR3, Ribosylnicotinamide kinase (COG3172; EC 2.7.1.22): CMV30_RS05475 (WP_096055078.1, 183 aa)
Not found in this genome: PncB (COG1488), NadR (COG1056)
